A KEGG organism pathway
Organism: Leptospira mgodei (Prokaryotes > Bacteria > Spirochaetota > Leptospira)
Genes are placed on KEGG's reference pathway by orthology. The organism may not use every step.
Only part of this genome's gene assignments is listed here.

Reaction sequence 1 (genes listed for only part of it)
Step 1: alpha-D-Glucose => alpha-D-Glucose 6-phosphate. ATP + alpha-D-Glucose <=> ADP + alpha-D-Glucose 6-phosphate (R01786, EC 2.7.1.2). Catalysed by glucokinase: AB3N62_07245.
Step 2: alpha-D-Glucose 6-phosphate <=> D-Fructose 6-phosphate (R13199, EC 5.3.1.9). Catalysed by glucose-6-phosphate isomerase: AB3N62_00350.
Step 3: D-Fructose 6-phosphate => D-Fructose 1,6-bisphosphate. ATP + D-Fructose 6-phosphate <=> ADP + D-Fructose 1,6-bisphosphate (R00756, EC 2.7.1.11). Catalysed by 6-phosphofructokinase 1: AB3N62_18310.
Step 4: D-Fructose 1,6-bisphosphate <=> Glycerone phosphate + D-Glyceraldehyde 3-phosphate. Reaction R01068.
Step 5: Glycerone phosphate <=> D-Glyceraldehyde 3-phosphate. D-Glyceraldehyde 3-phosphate <=> Glycerone phosphate (R01015, EC 5.3.1.1). Catalysed by triosephosphate isomerase (TIM): tpiA (AB3N62_10360).
Step 6: D-Glyceraldehyde 3-phosphate <=> 3-Phospho-D-glyceroyl phosphate. D-Glyceraldehyde 3-phosphate + Orthophosphate + NAD+ <=> 3-Phospho-D-glyceroyl phosphate + NADH + H+ (R01061, EC 1.2.1.12). Catalysed by glyceraldehyde 3-phosphate dehydrogenase (phosphorylating): gap (AB3N62_10350).
Step 7: 3-Phospho-D-glyceroyl phosphate <=> 3-Phospho-D-glycerate. ATP + 3-Phospho-D-glycerate <=> ADP + 3-Phospho-D-glyceroyl phosphate (R01512, EC 2.7.2.3). Catalysed by phosphoglycerate kinase: pgk (AB3N62_10355).
Step 8: 3-Phospho-D-glycerate <=> 2-Phospho-D-glycerate. 2-Phospho-D-glycerate <=> 3-Phospho-D-glycerate (R01518, EC 5.4.2.12). Catalysed by 2,3-bisphosphoglycerate-independent phosphoglycerate mutase: gpmI (AB3N62_02300).
Step 9: 2-Phospho-D-glycerate <=> Phosphoenolpyruvate. 2-Phospho-D-glycerate <=> Phosphoenolpyruvate + H2O (R00658, EC 4.2.1.11). Catalysed by enolase 1/2/3: eno (AB3N62_08330).
Step 10: Phosphoenolpyruvate => Pyruvate. ATP + Pyruvate <=> ADP + Phosphoenolpyruvate (R00200, EC 2.7.1.40). Catalysed by pyruvate kinase: pyk (AB3N62_03635), pyk (AB3N62_18735).

Reaction sequence 2 (genes listed for only part of it)
Step 1: Oxaloacetate => Phosphoenolpyruvate. ATP + Oxaloacetate <=> ADP + Phosphoenolpyruvate + CO2 (R00341, EC 4.1.1.49). Catalysed by phosphoenolpyruvate carboxykinase (ATP): pckA (AB3N62_15165).
Step 2: Phosphoenolpyruvate <=> 2-Phospho-D-glycerate. Reaction R00658 (eno), as in step 9 of reaction sequence 1.
Step 3: 2-Phospho-D-glycerate <=> 3-Phospho-D-glycerate. Reaction R01518 (gpmI), as in step 8 of reaction sequence 1.
Step 4: 3-Phospho-D-glycerate <=> 3-Phospho-D-glyceroyl phosphate. Reaction R01512 (pgk), as in step 7 of reaction sequence 1.
Step 5: 3-Phospho-D-glyceroyl phosphate <=> D-Glyceraldehyde 3-phosphate. Reaction R01061 (gap), as in step 6 of reaction sequence 1.
Step 6: D-Glyceraldehyde 3-phosphate <=> Glycerone phosphate. Reaction R01015 (tpiA), as in step 5 of reaction sequence 1.
Step 7: Glycerone phosphate + D-Glyceraldehyde 3-phosphate <=> D-Fructose 1,6-bisphosphate. Reaction R01068.
Step 8: D-Fructose 1,6-bisphosphate => D-Fructose 6-phosphate. D-Fructose 1,6-bisphosphate + H2O <=> D-Fructose 6-phosphate + Orthophosphate (R00762, EC 3.1.3.11). Catalysed by fructose-1,6-bisphosphatase I: fbp (AB3N62_07600).

Further reactions
Pyruvate + Thiamin diphosphate => 2-(alpha-Hydroxyethyl)thiamine diphosphate. Pyruvate + Thiamin diphosphate <=> 2-(alpha-Hydroxyethyl)thiamine diphosphate + CO2 (R00014, EC 1.2.4.1). Catalysed by pyruvate dehydrogenase E1 component subunit alpha: pdhA (AB3N62_07585); pyruvate dehydrogenase E1 component subunit beta: AB3N62_07580.
2-(alpha-Hydroxyethyl)thiamine diphosphate + Enzyme N6-(lipoyl)lysine <=> [Dihydrolipoyllysine-residue acetyltransferase] S-acetyldihydrolipoyllysine + Thiamin diphosphate (R03270, EC 1.2.4.1). Catalysed by pyruvate dehydrogenase E1 component subunit alpha: pdhA; pyruvate dehydrogenase E1 component subunit beta: AB3N62_07580.
Enzyme N6-(dihydrolipoyl)lysine <=> Enzyme N6-(lipoyl)lysine. Enzyme N6-(dihydrolipoyl)lysine + NAD+ <=> Enzyme N6-(lipoyl)lysine + NADH + H+ (R07618, EC 1.8.1.4). Catalysed by dihydrolipoyl dehydrogenase: lpdA (AB3N62_05085), lpdA (AB3N62_14790).
beta-D-Glucose => beta-D-Glucose 6-phosphate. ATP + beta-D-Glucose <=> ADP + beta-D-Glucose 6-phosphate (R01600, EC 2.7.1.2). Catalysed by glucokinase: AB3N62_07245.
alpha-D-Glucose 6-phosphate <=> beta-D-Glucose 6-phosphate (R02739, EC 5.3.1.9). Catalysed by glucose-6-phosphate isomerase: AB3N62_00350.
alpha-D-Glucose 6-phosphate <=> beta-D-Fructose 6-phosphate (R02740, EC 5.3.1.9). Catalysed by glucose-6-phosphate isomerase: AB3N62_00350.
Acetate => Acetyl-CoA. ATP + Acetate + CoA <=> AMP + Diphosphate + Acetyl-CoA (R00235, EC 6.2.1.1). Catalysed by acetyl-CoA synthetase: acs (AB3N62_17315).

This pathway is Glycolysis / Gluconeogenesis - Leptospira mgodei.
KEGG pathway lmgo00010
Class: Metabolism > Carbohydrate metabolism

Glycolysis is the process of converting glucose into pyruvate and generating small amounts of ATP (energy) and NADH (reducing power). It is a central pathway that produces important precursor metabolites: six-carbon compounds of glucose-6P and fructose-6P and three-carbon compounds of glycerone-P, glyceraldehyde-3P, glycerate-3P, phosphoenolpyruvate, and pyruvate. Acetyl-CoA, another important precursor metabolite, is produced by oxidative decarboxylation of pyruvate. When the enzyme genes of this pathway are examined in completely sequenced genomes, the reaction steps of three-carbon compounds from glycerone-P to pyruvate form a conserved core module, which is found in almost all organisms and which sometimes contains operon structures in bacterial genomes. Gluconeogenesis is a synthesis pathway of glucose from noncarbohydrate precursors. It is essentially a reversal of glycolysis with minor variations of alternative paths.

Modules complete in this genome
Glycolysis, core module involving three-carbon compounds (M00002)
Gluconeogenesis, oxaloacetate => fructose-6P (M00003)
Glycolysis (Embden-Meyerhof pathway), glucose => pyruvate (M00001)
